Organism: Occultella kanbiaonis HY044, genome GCF_009708215.1 (Actinomycetota); 2 of 12 orthologous groups of one pathway present.

- RlmN, 23S rRNA A2503 and tRNA A37 adenine C2-methylase RlmN (COG0820; EC 2.1.1.192): GKS42_RS09265 (WP_154793563.1, 385 aa)
- RluA, 23S rRNA- or tRNA-specific pseudouridine synthase RluA (COG0564; EC 5.4.99.28;EC 5.4.99.29): GKS42_RS09910 (WP_154793674.1, 308 aa)
Not found in this genome: RlmE (COG0293), RlmF (COG3129), RlmH (COG1576), RlmJ (COG2961), RlmK (COG1092), RlmL (COG0116), RlmM (COG2933), RlhA (COG0826), MrnC (COG1939), YhaM (COG3481)

Pathway or system: 23S rRNA modification.
